Formaldehyde degradation in Lutibaculum baratangense AMV1

Class: One-carbon metabolism. Proteins placed by automatic annotation (unreviewed entries).

Sub-pathway: formate from formaldehyde (glutathione route)
Step 1 of 3: S-(hydroxymethyl)glutathione synthase (EC 4.4.1.22). Genes: gfa (N177_0468, V4R512)
  S-(hydroxymethyl)glutathione = glutathione + formaldehyde [RHEA:22488]
